Clade-specific metabolism > Brassicaceae > glucosinolate biosynthesis > gamma-glutamyl peptidase
Aquilegia oxysepala, MapMan bin assignment (PLAZA 5.0)

Identifier: 30.1.1.7
Parent bin: Clade-specific metabolism > Brassicaceae > glucosinolate biosynthesis

Genes assigned to this bin (4):
Aqoxy5G01348, Aqoxy6G00821, Aqoxy7G03271, Aqoxy7G03272
